Organism: Priestia koreensis. Proteins placed by automatic annotation (unreviewed entries).

Sub-pathway: D-ribose 5-phosphate from D-ribulose 5-phosphate (non-oxidative stage)
Step 1 of 1: ribose-5-phosphate isomerase (EC 5.3.1.6). Genes: rpiA (AMD01_01240, A0A0M0LHF5)
  aldehydo-D-ribose 5-phosphate = D-ribulose 5-phosphate [RHEA:14657]

Sub-pathway: D-glyceraldehyde 3-phosphate and beta-D-fructose 6-phosphate from D-ribose 5-phosphate and D-xylulose 5-phosphate (non-oxidative stage)
Step 2 of 3: transaldolase (EC 2.2.1.2). Genes: tal (AMD01_22800, A0A0M0KER9), tal (AMD01_16025, A0A0M0KXI2)
  D-sedoheptulose 7-phosphate + D-glyceraldehyde 3-phosphate = D-erythrose 4-phosphate + beta-D-fructose 6-phosphate [RHEA:17053]

Sub-pathway: D-ribulose 5-phosphate from D-glucose 6-phosphate (oxidative stage)
Step 1 of 3: glucose-6-phosphate dehydrogenase (NADP(+)) (EC 1.1.1.49); glucose-6-phosphate dehydrogenase [NAD(P)(+)] (EC 1.1.1.363). Genes: zwf (AMD01_22980, A0A0M0KER2), zwf (AMD01_16030, A0A0M0KXH9)
  D-glucose 6-phosphate + NADP(+) = 6-phospho-D-glucono-1,5-lactone + NADPH + H(+) [RHEA:15841]
Step 3 of 3: phosphogluconate dehydrogenase (NADP(+)-dependent, decarboxylating) (EC 1.1.1.44). Genes: AMD01_22985 (A0A0M0KER5)
  6-phospho-D-gluconate + NADP(+) = D-ribulose 5-phosphate + CO2 + NADPH [RHEA:10116]

Pathway: pentose phosphate pathway (carbohydrate degradation) in Priestia koreensis.
